DUMP biosynthesis in Thermobispora bispora DSM 43833

Class: Pyrimidine metabolism. Proteins placed by automatic annotation (unreviewed entries).

Sub-pathway: dUMP from dCTP
Step 1 of 1: dCTP deaminase (dUMP-forming) (EC 3.5.4.30). Genes: dcd (Tbis_0448, D6Y4C2)
  dCTP + 2 H2O = dUMP + NH4(+) + diphosphate [RHEA:19205]

Sub-pathway: dUMP from dCTP (dUTP route)
Step 2 of 2: dUTP diphosphatase (EC 3.6.1.23). Genes: dut (Tbis_2290, D6Y3C5)
  dUTP + H2O = dUMP + diphosphate + H(+) [RHEA:10248]
